Organism: Starkeya novella DSM 506, genome GCF_000092925.1 (Alphaproteobacteria); 12 of 12 orthologous groups of one pathway present.

- ModA, ABC-type molybdate transport system, periplasmic component (COG0725): SNOV_RS09585 (WP_013166724.1, 240 aa), SNOV_RS12750 (WP_013167352.1, 267 aa)
- ModB, ABC-type molybdate transport system, permease component (COG4149): SNOV_RS12745 (WP_081441031.1, 229 aa)
- ModC, ABC-type molybdate transport system, ATPase component (COG4148): SNOV_RS12740 (WP_013167350.1, 367 aa)
- MoaA, GTP 3',8-cyclase MoaA (COG2896; EC 4.1.99.22): SNOV_RS04465 (WP_013165722.1, 348 aa), SNOV_RS06425 (WP_013166105.1, 348 aa)
  GTP + AH2 + S-adenosyl-L-methionine = (8S)-3',8-cyclo-7,8-dihydroguanosine 5'-triphosphate + 5'-deoxyadenosine + L-methionine + A + H(+)
- MoaC, Molybdenum cofactor biosynthesis enzyme MoaC (COG0315; EC 4.6.1.17): SNOV_RS09100 (WP_013166626.1, 161 aa)
  (8S)-3',8-cyclo-7,8-dihydroguanosine 5'-triphosphate = cyclic pyranopterin phosphate + diphosphate
- MoaE, Molybdopterin synthase catalytic subunit MoaE (COG0314; EC 2.8.1.12): SNOV_RS12245 (WP_013167253.1, 152 aa)
  2 [molybdopterin-synthase sulfur-carrier protein]-C-terminal-Gly-aminoethanethioate + cyclic pyranopterin phosphate + H2O = molybdopterin + 2 [molybdopterin-synthase sulfur-carrier protein]-C-terminal Gly-Gly + 2 H(+)
- MoaD, Molybdopterin synthase sulfur carrier subunit MoaD (COG1977; EC 2.8.1.12): SNOV_RS12240 (WP_013167252.1, 83 aa)
  2 [molybdopterin-synthase sulfur-carrier protein]-C-terminal-Gly-aminoethanethioate + cyclic pyranopterin phosphate + H2O = molybdopterin + 2 [molybdopterin-synthase sulfur-carrier protein]-C-terminal Gly-Gly + 2 H(+)
- MobA, Molybdopterin-guanine dinucleotide biosynthesis protein A (COG0746; EC 2.7.7.77): SNOV_RS08465 (WP_013166501.1, 202 aa)
  Mo-molybdopterin + GTP + H(+) = Mo-molybdopterin guanine dinucleotide + diphosphate
- MobB, Molybdopterin-guanine dinucleotide biosynthesis adapter protein (COG1763): SNOV_RS08460 (WP_013166500.1, 179 aa)
- ThiF, Molybdopterin biosynthesis adenylyltransferase (COG0476; EC 2.7.7.80): SNOV_RS01215 (WP_041782645.1, 267 aa)
  [molybdopterin-synthase sulfur-carrier protein]-C-terminal Gly-Gly + ATP + H(+) = [molybdopterin-synthase sulfur-carrier protein]-C-terminal Gly-Gly-AMP + diphosphate
- MoeA, Molybdopterin Mo-transferase (COG0303; EC 2.10.1.1): SNOV_RS09105 (WP_013166627.1, 404 aa)
  adenylyl-molybdopterin + molybdate = Mo-molybdopterin + AMP + H(+)
- MoaB, Molybdopterin adenylyltransferase MoaB/MogA (COG0521; EC 2.7.7.75): SNOV_RS21955 (WP_013169173.1, 187 aa)
  molybdopterin + ATP + H(+) = adenylyl-molybdopterin + diphosphate

Pathway or system: Molybdopterin biosynthesis.
